A KEGG organism pathway
Organism: Colletotrichum fioriniae (Eukaryotes > Fungi > Ascomycetes > Sordariomycetes)
Projected from a reference pathway through KEGG orthologs, so not all of it need apply to this organism.

Interactions and regulation (reference wiring, genes placed by orthology):
  Key: -> activation, -| inhibition, => induced expression, =| repressed expression, --- binding, -+- dissociation, ..> indirect effect, -/- lost interaction, ... state change.
  CFIO01_10648 [VPS45] --- CFIO01_05974 [RBSN]
  CFIO01_02550 [CHMP5] --- CFIO01_05616 [VPS4]
  CFIO01_05616 [VPS4] --- CFIO01_09648 [VTA1]
  CFIO01_09063 [CHMP7] --- CFIO01_01992 [CHMP4A_B]
  CFIO01_01992 [CHMP4A_B] --- CFIO01_10143 [PDCD6IP]
  CFIO01_12165 [CHMP1] --- the complex of CFIO01_05616 [VPS4] + CFIO01_09648 [VTA1]; CFIO01_07204 [CHMP2A]
  CFIO01_11456 [HGS] --- CFIO01_03485 [STAM]

Genes:
  CFIO01_13538: ADP-ribosylation factor 6 [K07941]
  CFIO01_08802: phosphatidylinositol-4-phosphate 5-Kinase [K00889; EC 2.7.1.68]
  CFIO01_04472: hypothetical protein [K01115; EC 3.1.4.4]
  CFIO01_07747: hypothetical protein [K01115; EC 3.1.4.4]
  CFIO01_05649: hypothetical protein [K01115; EC 3.1.4.4]
  CFIO01_05412: hypothetical protein [K04646]
  CFIO01_04291: hypothetical protein [K11824]
  CFIO01_08156: hypothetical protein [K11825]
  CFIO01_02601: adaptor complexes medium subunit family protein [K11826]
  CFIO01_05377: AP-2 complex subunit sigma [K11827]
  CFIO01_05528: BAR domain-containing protein [K12562]
  CFIO01_05353: epsin-3 [K12471]
  CFIO01_03469: ENTH domain-containing protein [K12471]
  CFIO01_07453: UBA/TS-N domain-containing protein [K12472]
  CFIO01_12967: hypothetical protein [K19366]
  CFIO01_12098: HECT-domain-containing protein [K10591; EC 2.3.2.26]
  CFIO01_11328: WH1 domain-containing protein [K23612]
  CFIO01_11675: actin-like protein 2 [K17260]
  CFIO01_04563: actin-like protein 3 [K18584]
  CFIO01_01382: WD repeat domain-containing protein [K05757]
  CFIO01_12496: Arp2/3 complex [K05758]
  CFIO01_03449: ARP2/3 complex ARPC3 subunit [K05756]
  CFIO01_08006: ARP2/3 complex 20 kDa subunit [K05755]
  CFIO01_04289: ARP2/3 complex 16 kDa subunit [K05754]
  CFIO01_01574: hsp70-like protein [K03283]
  CFIO01_08257: hsp70-like protein [K03283]
  CFIO01_12636: F-actin capping protein [K10365]
  CFIO01_06566: MJ0936 family phosphodiesterase [K18467]
  CFIO01_12767: vacuolar protein sorting-associated protein 26 [K18466]
  CFIO01_12900: vacuolar protein sorting-associated protein 35 [K18468]
  CFIO01_09404: sorting nexin-3 [K17918]
  CFIO01_11455: ubiquitin carboxyl-terminal hydrolase [K11839; EC 3.4.19.12]
  CFIO01_05613: Mov34/MPN/PAD-1 family protein [K11866; EC 3.4.19.12]
  CFIO01_06760: Ras-like protein Rab7 [K07897; EC 3.6.5.2]
  CFIO01_11456: VHS domain-containing protein [K12182]
  CFIO01_03485: VHS domain-containing protein [K04705]
  CFIO01_11398: UEV domain-containing protein [K12183]
  CFIO01_01581: VPS28 protein [K12184]
  CFIO01_12156: EAP30/Vps36 family protein [K12188]
  CFIO01_11299: EAP30/Vps36 family protein [K12190]
  CFIO01_12208: ESCRT-II complex subunit [K12189]
  CFIO01_06582: Snf7 family protein [K12195]
  CFIO01_01992: Snf7 family protein [K12194]
  CFIO01_08282: Snf7 family protein [K12193]
  CFIO01_07204: hypothetical protein [K12191]
  CFIO01_09063: Snf7 family protein [K15053]
  CFIO01_05616: vacuolar protein sorting-associated protein 4 [K12196]
  CFIO01_09648: hypothetical protein [K12199]
  CFIO01_12165: Snf7 family protein [K12197]
  CFIO01_02550: Snf7 family protein [K12198]
  CFIO01_10143: BRO1-like domain-containing protein [K12200]
  CFIO01_09903: hypothetical protein [K17917]
  CFIO01_11077: Ras family protein [K04513]
  CFIO01_12716: Ras family protein [K04513]
  CFIO01_12845: Ras family protein [K07889]
  CFIO01_11264: Ras family protein [K07889]
  CFIO01_05974: FYVE zinc finger [K12481]
  CFIO01_10648: Sec1 family protein [K12479]
  CFIO01_12366: PX domain-containing protein [K17919]
  CFIO01_07852: Ras family protein [K07901]
  CFIO01_10698: Ras family protein [K07904]
  CFIO01_05373: kinesin heavy chain [K10396; EC 5.6.1.3]
  CFIO01_03350: cell division control protein 42 [K04393]
  CFIO01_06348: hypothetical protein [K12486]
  CFIO01_10247: PH domain-containing protein [K12488]
  CFIO01_05356: hypothetical protein [K12492]
  CFIO01_12650: hypothetical protein [K12493]
  CFIO01_05951: Sec7 domain-containing protein [K18442]
  CFIO01_00513: Sec7 domain-containing protein [K18443]
  CFIO01_11159: ADP-ribosylation factor [K07937]

The pathway described above: Endocytosis - Colletotrichum fioriniae
KEGG pathway cfj04144
Class: Cellular Processes > Transport and catabolism
